Butanoate metabolism - Streptomyces endophytica
KEGG pathway seng00650
Organism: Streptomyces endophytica (Prokaryotes > Bacteria > Actinomycetota > Streptomyces)
Projected from a reference pathway through KEGG orthologs, so not all of it need apply to this organism.
Class: Metabolism > Carbohydrate metabolism

[GABA (gamma-Aminobutyrate) shunt (module M00027, complete in this genome)]
Step 1: L-Glutamate => 4-Aminobutanoate. L-Glutamate <=> 4-Aminobutanoate + CO2 (R00261, EC 4.1.1.15). Catalysed by glutamate decarboxylase: OJ254_07185.
Step 2: 4-Aminobutanoate <=> Succinate semialdehyde. 4-Aminobutanoate + 2-Oxoglutarate <=> Succinate semialdehyde + L-Glutamate (R01648, EC 2.6.1.19). Catalysed by 4-aminobutyrate aminotransferase: OJ254_28685; 4-aminobutyrate aminotransferase / (S)-3-amino-2-methylpropionate transaminase / 5-aminovalerate transaminase: gabT (OJ254_00985).
Step 3: Succinate semialdehyde => Succinate. Succinate semialdehyde + NAD+ + H2O <=> Succinate + NADH + H+ (R00713, EC 1.2.1.16). Catalysed by succinate-semialdehyde dehydrogenase / glutarate-semialdehyde dehydrogenase: OJ254_09645, OJ254_27090. Alternatively: Succinate semialdehyde + NADP+ + H2O <=> Succinate + NADPH + H+ (R00714, EC 1.2.1.16, 1.2.1.79). Catalysed by succinate-semialdehyde dehydrogenase / glutarate-semialdehyde dehydrogenase: OJ254_09645, OJ254_27090.

[Ketone body biosynthesis, acetyl-CoA => acetoacetate/3-hydroxybutyrate/acetone (module M00088, partly present)]
Step 1: Acetyl-CoA <=> Acetoacetyl-CoA. 2 Acetyl-CoA <=> CoA + Acetoacetyl-CoA (R00238, EC 2.3.1.9). Catalysed by acetyl-CoA C-acetyltransferase: OJ254_02650, OJ254_12925, OJ254_22310, OJ254_27570.
Step 2: Acetoacetyl-CoA + Acetyl-CoA => (S)-3-Hydroxy-3-methylglutaryl-CoA. Reaction R01978. No gene is listed for this step.
Step 3: (S)-3-Hydroxy-3-methylglutaryl-CoA => Acetoacetate + Acetyl-CoA. Reaction R01360. No gene is listed for this step.
Step 4: Acetoacetate <=> (R)-3-Hydroxybutanoate. (R)-3-Hydroxybutanoate + NAD+ <=> Acetoacetate + NADH + H+ (R01361, EC 1.1.1.30). Catalysed by 3-hydroxybutyrate dehydrogenase: OJ254_21755.
Step 5: From the product of step 3: Acetoacetate => Acetone. Acetoacetate <=> Acetone + CO2 (R01366, EC 4.1.1.4). Catalysed by acetoacetate decarboxylase: OJ254_26795.

[Further reactions]
* Acetoacetate => Acetoacetyl-CoA. ATP + Acetoacetate + CoA <=> AMP + Diphosphate + Acetoacetyl-CoA (R01357, EC 6.2.1.16). Catalysed by acetoacetyl-CoA synthetase: OJ254_22540.
* Succinate <=> Fumarate. Quinone + Succinate <=> Hydroquinone + Fumarate (R02164, EC 1.3.5.1). Catalysed by succinate dehydrogenase flavoprotein subunit: OJ254_03980, OJ254_17880; succinate dehydrogenase iron-sulfur subunit: OJ254_03985, OJ254_04980, OJ254_17875; succinate dehydrogenase cytochrome b subunit: sdhC (OJ254_04965), OJ254_17885; succinate dehydrogenase membrane anchor subunit: OJ254_04970.
* Pyruvate => (S)-2-Acetolactate. (S)-2-Acetolactate + CO2 <=> 2 Pyruvate (R00226, EC 2.2.1.6). Catalysed by acetolactate synthase I/II/III large subunit: OJ254_01765, OJ254_09650, OJ254_14505; acetolactate synthase I/III small subunit: ilvN (OJ254_01760).
* Pyruvate => Acetyl-CoA. 2 Reduced ferredoxin + Acetyl-CoA + CO2 + 2 H+ <=> 2 Oxidized ferredoxin + Pyruvate + CoA (R01196, EC 1.2.7.11). Catalysed by 2-oxoglutarate/2-oxoacid ferredoxin oxidoreductase subunit alpha: OJ254_11005; 2-oxoglutarate/2-oxoacid ferredoxin oxidoreductase subunit beta: OJ254_11000.
* Crotonoyl-CoA <=> (S)-3-Hydroxybutanoyl-CoA. (S)-3-Hydroxybutanoyl-CoA <=> Crotonoyl-CoA + H2O (R03026, EC 4.2.1.17). Catalysed by enoyl-CoA hydratase: OJ254_02360; 3-hydroxyacyl-CoA dehydrogenase / enoyl-CoA hydratase / 3-hydroxybutyryl-CoA epimerase: OJ254_27565.
* (S)-3-Hydroxybutanoyl-CoA <=> Acetoacetyl-CoA. (S)-3-Hydroxybutanoyl-CoA + NAD+ <=> Acetoacetyl-CoA + NADH + H+ (R01975, EC 1.1.1.35). Catalysed by 3-hydroxyacyl-CoA dehydrogenase / enoyl-CoA hydratase / 3-hydroxybutyryl-CoA epimerase: OJ254_27565.
* (S)-3-Hydroxybutanoyl-CoA <=> Acetoacetyl-CoA. (S)-3-Hydroxybutanoyl-CoA + NADP+ <=> Acetoacetyl-CoA + NADPH + H+ (R01976, EC 1.1.1.157). Catalysed by 3-hydroxybutyryl-CoA dehydrogenase: OJ254_20495, OJ254_28075.
* (S)-3-Hydroxybutanoyl-CoA <=> (R)-3-Hydroxybutanoyl-CoA (R03276, EC 5.1.2.3). Catalysed by 3-hydroxyacyl-CoA dehydrogenase / enoyl-CoA hydratase / 3-hydroxybutyryl-CoA epimerase: OJ254_27565.
* Crotonoyl-CoA => Butanoyl-CoA. Butanoyl-CoA + NADP+ <=> Crotonoyl-CoA + NADPH + H+ (R09738, EC 1.3.1.86). Catalysed by crotonyl-CoA reductase: ccrA (OJ254_28090), ccrA (OJ254_30590).
* Maleic acid <=> Fumarate (R01087, EC 5.2.1.1). Catalysed by maleate isomerase: OJ254_14175.
* 2-Hydroxyglutarate <=> 2-Hydroxyglutaryl-CoA. Acetyl-CoA + 2-Hydroxyglutarate <=> Acetate + 2-Hydroxyglutaryl-CoA (R04000, EC 2.8.3.12). Catalysed by glutaconate CoA-transferase, subunit B: OJ254_29625.

[Compounds on the reference map, across all species]
Pyruvate; Acetyl-CoA; L-Glutamate; 2-Oxoglutarate; Succinate; Succinyl-CoA; Fumarate; Methanol; Butanoyl-CoA; Acetoacetate; Acetone; Succinate semialdehyde; Butanoic acid; Acetoacetyl-CoA; 4-Aminobutanoate; (S)-3-Hydroxy-3-methylglutaryl-CoA; (R)-Malate; Diacetyl; (R)-Acetoin; Crotonoyl-CoA; 4-Hydroxybutanoic acid; (R)-3-Hydroxybutanoate; (S)-3-Hydroxybutanoyl-CoA; Maleic acid; Butanal; (S)-Acetoin; Propan-2-ol; Vinylacetyl-CoA; Glutaconyl-1-CoA; Butanoylphosphate; 2-Hydroxyglutarate; (R,R)-Butane-2,3-diol; (S,S)-Butane-2,3-diol; 2-Hydroxyglutaryl-CoA; (R)-3-Hydroxybutanoyl-CoA; (R)-3-((R)-3-Hydroxybutanoyloxy)butanoate; (S)-2-Acetolactate; 1-Butanol; Poly-beta-hydroxybutyrate; 3-Butynoate; 3-Butyn-1-al; 3-Butyn-1-ol; 4-Hydroxybutyryl-CoA; Methyl acetate; meso-2,3-Butanediol; Propane; Butane

[Modules complete in this genome]
* GABA (gamma-Aminobutyrate) shunt (M00027)

[Related pathways]
* Glycolysis / Gluconeogenesis; Citrate cycle (TCA cycle); Alanine, aspartate and glutamate metabolism; Arginine and proline metabolism; Pyruvate metabolism; Vitamin B6 metabolism
